A KEGG organism pathway
Organism: Allochromatium vinosum (Prokaryotes > Bacteria > other Gammaproteobacteria > Allochromatium)
The steps and any description are KEGG's general ones. This genome's genes are matched to them by orthology.

Reactions
  3-Oxohexanoyl-CoA <=> Butanoyl-CoA + Acetyl-CoA. Acetyl-CoA + Butanoyl-CoA <=> CoA + 3-Oxohexanoyl-CoA (R01177, EC 2.3.1.9). Catalysed by acetyl-CoA C-acetyltransferase: Alvin_0063.
  Acetoacetyl-CoA <=> Acetyl-CoA. 2 Acetyl-CoA <=> CoA + Acetoacetyl-CoA (R00238, EC 2.3.1.9). Catalysed by acetyl-CoA C-acetyltransferase: Alvin_0063.
  Hexadecanoic acid <=> Palmitoyl-CoA. ATP + Hexadecanoic acid + CoA <=> AMP + Palmitoyl-CoA + Diphosphate (R01280, EC 6.2.1.3). Catalysed by long-chain-fatty-acid---CoA ligase: Alvin_1414, Alvin_1854.
  Acyl-carrier protein + Long-chain fatty acid <=> Long-chain acyl-[acyl-carrier protein]. ATP + Long-chain fatty acid + Acyl-carrier protein <=> AMP + Diphosphate + Long-chain acyl-[acyl-carrier protein] (R01406, EC 6.2.1.20). Catalysed by acyl-[acyl-carrier-protein]-phospholipid O-acyltransferase / long-chain-fatty-acid--[acyl-carrier-protein] ligase: Alvin_2716.

Name of this pathway: Fatty acid degradation - Allochromatium vinosum
KEGG pathway alv00071
Class: Metabolism > Lipid metabolism

Modules complete in this genome
  beta-Oxidation, acyl-CoA synthesis (M00086)
